L-proline biosynthesis in Pedosphaera parvula Ellin514

Class: Amino-acid biosynthesis. Proteins placed by automatic annotation (unreviewed entries).

Sub-pathway: L-glutamate 5-semialdehyde from L-glutamate
Step 1 of 2: glutamate 5-kinase (EC 2.7.2.11). Genes: proB (Cflav_PD2740, B9XJR0)
  L-glutamate + ATP = L-glutamyl 5-phosphate + ADP [RHEA:14877]
Step 2 of 2: glutamate-5-semialdehyde dehydrogenase (EC 1.2.1.41). Genes: proA (Cflav_PD5913, B9X9N4)
  L-glutamate 5-semialdehyde + phosphate + NADP(+) = L-glutamyl 5-phosphate + NADPH + H(+) [RHEA:19541]

Sub-pathway: L-proline from L-glutamate 5-semialdehyde
Step 1 of 1: pyrroline-5-carboxylate reductase (EC 1.5.1.2). Genes: proC (Cflav_PD2612, B9XKF3)
  L-proline + NAD(+) = (S)-1-pyrroline-5-carboxylate + NADH + 2 H(+) [RHEA:14105]
  L-proline + NADP(+) = (S)-1-pyrroline-5-carboxylate + NADPH + 2 H(+) [RHEA:14109]
